Regulation of gene expression in beta cells

Organism: Caenorhabditis elegans
Source: Reactome R-CEL-210745; GO: endocrine pancreas development (GO:0031018)

Inferred computationally, by protein orthology, from the curated human pathway; names of forms and residue numbers follow that pathway's proteins.

Part of: Regulation of beta-cell development
Sub-pathways:
- AKT-mediated inactivation of FOXO1A

Evidence (PubMed): 12591178, 15298336

Participating genes (sub-pathways included) (3): akt-1, akt-2, daf-16